Maturity onset diabetes of the young - Phocoena sinus (vaquita)
KEGG pathway psiu04950
Organism: Phocoena sinus (vaquita) (Eukaryotes > Animals > Mammals > Artiodactyla)
Genes are placed on KEGG's reference pathway by orthology. The organism may not use every step.
Class: Human Diseases > Endocrine and metabolic disease

About 2-5% of type II diabetic patients suffer from a monogenic disease with autosomal dominant inheritance. This monogenic form of type II diabetes is called maturity onset diabetes of the young (MODY). We now know that MODY is caused by heterozygous mutations in at least five genes encoding transcription factors: HNF4alpha (MODY1), HNF1alpha (MODY3), PDX1 (MODY4), HNF1beta (MODY5) and NEUROD1 (MODY6). MODY2, which is so far the only subtype not related to a transcription factor, is caused by mutations in the glucokinase gene. Mutations of MODY transcription factor genes lead to abnormal expression of genes involved in pancreatic islet development and metabolism.

Interactions and regulation (reference wiring, genes placed by orthology)
- HHEX acts indirectly on PDX1.
- PDX1 induces expression of NR5A2.
- MNX1 acts indirectly on PDX1.
- ONECUT1 induces expression of PDX1.
- ONECUT1 induces expression of HNF1B and NEUROG3.
- NEUROG3 induces expression of NKX2-2, PAX6, PAX4 and NEUROD1.
- NKX2-2 acts indirectly on NKX6-1.
- HES1 inhibits NEUROG3.
- FOXA2 induces expression of PDX1.
- PDX1 induces expression of NKX6-1 and HNF4A.
- HNF4A induces expression of PKLR and SLC2A2.
- MAFA induces expression of PDX1 and 116758168 [INS].
- PAX6 induces expression of PDX1, GCK and 116758168 [INS].
- HNF1A induces expression of HNF4A, HNF4G and FOXA3.
- NKX2-2 induces expression of 116758168 [INS] and GCK.
- NEUROD1 induces expression of 116758168 [INS] and GCK.

Genes
- 116758168: insulin [K04526]
- HES1 (116753605): transcription factor HES-1 [K06054]
- HNF4A (116740760): hepatocyte nuclear factor 4-alpha isoform X1 [K07292]
- SLC2A2 (116753535): solute carrier family 2, facilitated glucose transporter member 2 isoform X1 [K07593]
- PDX1 (116743189): pancreas/duodenum homeobox protein 1 [K07594]
- MAFA (116742435): transcription factor MafA [K07595]
- HHEX (116742003): hematopoietically-expressed homeobox protein HHEX [K08024]
- MNX1 (116759591): motor neuron and pancreas homeobox protein 1 [K08025]
- ONECUT1 (116749616): hepatocyte nuclear factor 6 [K08026]
- NR5A2 (116757518): LOW QUALITY PROTEIN: nuclear receptor subfamily 5 group A member 2 [K08027]
- NEUROG3 (116741929): neurogenin-3 [K08028]
- NKX2-2 (116740771): homeobox protein Nkx-2.2 [K08029]
- NKX6-1 (116754569): homeobox protein Nkx-6.1 [K08030]
- PAX6 (116757405): paired box protein Pax-6 isoform X1 [K08031]
- PAX4 (116759127): LOW QUALITY PROTEIN: paired box protein Pax-4 [K08032]
- NEUROD1 (116756781): neurogenic differentiation factor 1 [K08033]
- HNF1B (116745895): hepatocyte nuclear factor 1-beta isoform X1 [K08034]
- FOXA2 (116740526): hepatocyte nuclear factor 3-beta [K08035]
- HNF1A (116738865): hepatocyte nuclear factor 1-alpha isoform X1 [K08036]
- HNF4G (116742452): hepatocyte nuclear factor 4-gamma [K08037]
- FOXA3 (116744237): hepatocyte nuclear factor 3-gamma [K08038]
- BHLHA15 (116740237): class A basic helix-loop-helix protein 15 [K08040]
- PKLR (116754609): pyruvate kinase PKLR [K12406; EC 2.7.1.40]
- GCK (116759611): hexokinase-4 isoform X1 [K12407; EC 2.7.1.2]
- RFX6 (116763292): DNA-binding protein RFX6 [K19521]
